GDP-L-fucose biosynthesis via de novo pathway in Brachyspira hyodysenteriae WA1

Class: Nucleotide-sugar biosynthesis. Proteins placed by automatic annotation (unreviewed entries).

Sub-pathway: GDP-L-fucose from GDP-alpha-D-mannose
Step 2 of 2: GDP-L-fucose synthase (EC 1.1.1.271). Genes: wcaG (BHWA1_00144, A0A3B6V7Z3)
  GDP-beta-L-fucose + NADP(+) = GDP-4-dehydro-alpha-D-rhamnose + NADPH + H(+) [RHEA:18885]
